MapMan bin: Nucleotide metabolism > purines > catabolism > NSH1-NSH2 nucleoside hydrolase heterodimer > component NSH1
Species: Manihot esculenta
Database: MapMan bin assignment (MapMan store resource 540)
Identifier: 6.1.5.3.1
Parent bin: Nucleotide metabolism > purines > catabolism > NSH1-NSH2 nucleoside hydrolase heterodimer

Genes assigned to this bin (1):
- LOC110622086 (uridine nucleosidase 1)
